DTTP biosynthesis in Agromyces bracchium

Class: Pyrimidine metabolism. Proteins placed by automatic annotation (unreviewed entries).

Member: thymidylate synthase (EC 2.1.1.45). Genes: thyA (GJ743_09530, A0A6I3M974)
  dUMP + (6R)-5,10-methylene-5,6,7,8-tetrahydrofolate = 7,8-dihydrofolate + dTMP [RHEA:12104]
